Glycine and Serine Metabolism in Pseudoalteromonas ulvae TC14
Subsystem of EMBL GEMs Pseudoalteromonas ulvae TC14, a genome-scale metabolic model of Pseudoalteromonas ulvae TC14. It holds 7 reactions and 9 genes.
The model file names no subsystems; reactions are grouped by the subsystem or pathway that their identifiers have in BiGG, VMH, KEGG or MetaCyc, so a group may be only a fragment of its pathway.

- 3-Phospho-D-glycerate + Nicotinamide adenine dinucleotide → 3-Phosphohydroxypyruvate + H+ + Nicotinamide adenine dinucleotide - reduced in the cytosol. Phosphoglycerate dehydrogenase (EC 1.1.1.95), encoded by WP_086742511.1.
- 3-Phosphohydroxypyruvate + L-Glutamate → 2-Oxoglutarate + O-Phospho-L-serine in the cytosol. Phosphoserine transaminase (EC 2.6.1.52), encoded by WP_086745069.1.
- H2O + O-Phospho-L-serine → Phosphate + L-Serine in the cytosol. Phosphoserine phosphatase (L-serine) (EC 3.1.3.3), encoded by WP_086742508.1 or WP_086743130.1.
- L-Serine + 5,6,7,8-Tetrahydrofolate ⇌ Glycine + H2O + 5,10-Methylenetetrahydrofolate in the cytosol. Glycine hydroxymethyltransferase, reversible (EC 2.1.2.1), encoded by WP_086744463.1.
- Acetyl-CoA + Glycine ⇌ L-2-Amino-3-oxobutanoate + Coenzyme A in the cytosol. Glycine C-acetyltransferase (EC 2.3.1.37), encoded by WP_086744299.1.
- L-Serine → Ammonium + Pyruvate in the cytosol. L-serine deaminase (EC 4.3.1.19), encoded by WP_086743078.1 or WP_086744786.1.
- Nicotinamide adenine dinucleotide + L-Threonine → L-2-Amino-3-oxobutanoate + H+ + Nicotinamide adenine dinucleotide - reduced in the cytosol. L-threonine dehydrogenase (EC 1.1.1.103), encoded by WP_086744300.1.

Genes: WP_086744463.1, WP_086744299.1, WP_086742511.1, WP_086745069.1, WP_086742508.1, WP_086743130.1, WP_086743078.1, WP_086744786.1, WP_086744300.1